# Bacillus amyloliquefaciens TL106

Carbohydrate-active enzymes of this genome, by CAZy family (locus or protein name [GenBank protein]).
Taxonomy ID: 1390
Lineage: cellular organisms; Bacteria; Bacillati; Bacillota; Bacilli; Caryophanales; Bacillaceae; Bacillus; Bacillus subtilis group; group; Bacillus amyloliquefaciens
Glycoside Hydrolases (GH) in 39 proteins; GlycosylTransferases (GT) in 41 proteins; Polysaccharide Lyases (PL) in 3 proteins; Carbohydrate Esterases (CE) in 9 proteins; Auxiliary Activitys (AA) in 1 proteins; Carbohydrate-Binding Modules (CBM) in 19 proteins

GH1
  LT978_01105 [USP44416.1]
  LT978_13175 (LacG) [USP43057.1]
  LT978_09455 (BglA) [USP46137.1]
GH3
  LT978_18830 [USP44054.1]
GH4
  LT978_15165 (GlvA) [USP43409.1]
  LT978_05380 (MelA) [USP45184.1]
  LT978_01175 (LicH) [USP44429.1]
GH5+CBM3
  LT978_10075 [USP42461.1]
GH11
  LT978_02115 (XynA) [USP44604.1]
GH13
  LT978_18380 [USP43975.1]
  LT978_15345 (TreC) [USP43443.1]
  LT978_04820 [USP46085.1]
GH13+CBM26
  LT978_18280 [USP43956.1]
GH16
  LT978_00960 [USP44389.1]
GH23
  LT978_13505 [USP43117.1]
  LT978_09705 [USP45979.1]
GH26
  LT978_01090 [USP44413.1]
GH30
  LT978_10055 [USP42457.1]
  LT978_09460 [USP45935.1]
GH32
  LT978_03095 [USP44792.1]
  LT978_00235 [USP44256.1]
  LT978_01400 [USP44467.1]
GH43
  LT978_00835 [USP44366.1]
  LT978_06050 [USP45311.1]
GH43+CBM6
  LT978_10050 [USP42456.1]
GH43+CBM91
  LT978_10435 (XynB) [USP42531.1]
GH46
  LT978_04140 (CsN) [USP44983.1]
GH51
  LT978_06095 [USP45319.1]
  LT978_06200 [USP45339.1]
GH53
  LT978_13205 [USP43063.1]
GH68
  LT978_00240 [USP44257.1]
GH73
  LT978_02545 [USP44688.1]
  LT978_04925 [USP45122.1]
GH126
  LT978_17685 [USP43849.1]
GH171
  LT978_18835 [USP44055.1]
GHnc
  LT978_16040 [USP43566.1]
  LT978_18605 [USP44016.1]
GT1
  LT978_16900 [USP43721.1]
  LT978_13120 [USP43046.1]
  LT978_09550 [USP45950.1]
GT2
  LT978_12715 [USP42970.1]
  LT978_17670 [USP43846.1]
  LT978_01460 [USP44479.1]
  LT978_03205 [USP44811.1]
  LT978_15530 [USP43475.1]
  LT978_02565 [USP44692.1]
  LT978_12580 [USP42944.1]
  LT978_03220 [USP44814.1]
  LT978_02645 [USP44708.1]
  LT978_02520 [USP44683.1]
  LT978_03230 [USP44816.1]
  LT978_15565 [USP43482.1]
  LT978_15005 [USP43378.1]
  LT978_01430 [USP44473.1]
  LT978_09330 [USP45915.1]
GT4
  LT978_02650 [USP44709.1]
  LT978_02625 [USP44704.1]
  LT978_03210 [USP44812.1]
  LT978_03200 [USP44810.1]
  LT978_00295 [USP44268.1]
  LT978_00310 [USP44271.1]
  LT978_08755 (BshA) [USP45812.1]
GT8
  LT978_01220 [USP44437.1]
GT26
  LT978_02555 [USP44690.1]
GT28
  LT978_11555 (MurG) [USP42749.1]
  LT978_09060 [USP45868.1]
GT51
  LT978_04700 [USP45084.1]
  LT978_01700 [USP44523.1]
  LT978_14135 [USP43234.1]
  LT978_08825 [USP45826.1]
GT119
  LT978_11560 (SpovE) [USP42750.1]
  LT978_01365 [USP44461.1]
  LT978_02160 (FtsW) [USP44613.1]
  LT978_11745 [USP42786.1]
GT122
  LT978_03215 [USP44813.1]
GTnc
  LT978_15570 [USP43483.1]
  LT978_15560 [USP43481.1]
  LT978_01490 [USP44484.1]
PL1
  LT978_15480 [USP43466.1]
  LT978_00860 [USP44370.1]
PL9
  LT978_02800 [USP44738.1]
CE4
  LT978_18990 (PdaB) [USP44064.1]
  LT978_07030 [USP45493.1]
  LT978_15240 (PdaA) [USP43422.1]
  LT978_10825 [USP42606.1]
  LT978_14375 [USP43279.1]
CE7
  LT978_18210 (CaH) [USP43943.1]
CE9
  LT978_02900 (NagA) [USP44757.1]
CE14
  LT978_08750 (Bshb1) [USP45811.1]
CEnc
  LT978_07010 [USP46107.1]
AA10
  LT978_10345 [USP42513.1]
CBM50
  LT978_16060 [USP43570.1]
  LT978_06400 [USP45374.1]
  LT978_12965 [USP43017.1]
  LT978_12760 [USP42979.1]
  LT978_06540 (SafA) [USP45401.1]
  LT978_12825 [USP42991.1]
  LT978_16395 [USP43633.1]
  LT978_08480 [USP45757.1]
  LT978_12175 [USP46154.1]
CBM50+CBM50
  LT978_14480 [USP43300.1]
  LT978_09675 [USP45974.1]
CBM50+CBM50+CBM50+CBM50
  LT978_09555 [USP45951.1]
CBM50+CBM50+CBM50+CBM50+CBM50
  LT978_14505 [USP43304.1]
CBM50+CBM50+GH18
  LT978_12530 [USP42934.1]
  LT978_19820 [USP46238.1]